Organism: Takifugu bimaculatus. Proteins placed by automatic annotation (unreviewed entries).

Member: N-acylneuraminate cytidylyltransferase (EC 2.7.7.43). Genes: fugu_001895 (A0A4Z2BNU2)
  an N-acylneuraminate + CTP = a CMP-N-acyl-beta-neuraminate + diphosphate [RHEA:11344]

Pathway: N-acetylneuraminate metabolism (amino-sugar metabolism) in Takifugu bimaculatus.
